Pathway: Sulfur metabolism - Arenibacter algicola
KEGG pathway aalg00920
Organism: Arenibacter algicola (Prokaryotes > Bacteria > Bacteroidota > Arenibacter)
Derived from the reference map by orthology, which does not show that the pathway is active here.
Class: Metabolism > Energy metabolism

[Assimilatory sulfate reduction, sulfate => H2S (module M00176, partly present)]
Step 1: Sulfate <=> Adenylyl sulfate. ATP + Sulfate <=> Diphosphate + Adenylyl sulfate (R00529, EC 2.7.7.4). Catalysed by sulfate adenylyltransferase subunit 1: cysNC (AREALGSMS7_00357); sulfate adenylyltransferase subunit 2: cysD (AREALGSMS7_00358).
Step 2: Adenylyl sulfate => 3'-Phosphoadenylyl sulfate. Reaction R00509. No gene is listed for this step.
Step 3: 3'-Phosphoadenylyl sulfate => Sulfite. Thioredoxin + 3'-Phosphoadenylyl sulfate <=> Thioredoxin disulfide + Sulfite + Adenosine 3',5'-bisphosphate (R02021, EC 1.8.4.8). Catalysed by phosphoadenosine phosphosulfate reductase: cysH (AREALGSMS7_00359).
Step 4: Sulfite <=> Hydrogen sulfide. Hydrogen sulfide + 3 NADP+ + 3 H2O <=> Sulfite + 3 NADPH + 3 H+ (R00858, EC 1.8.1.2). Catalysed by sulfite reductase (NADPH) flavoprotein alpha-component: cysJ (AREALGSMS7_04077); sulfite reductase (NADPH) hemoprotein beta-component: cysI (AREALGSMS7_04078). Alternatively: Hydrogen sulfide + 6 Oxidized ferredoxin + 3 H2O <=> Sulfite + 6 Reduced ferredoxin + 6 H+ (R00859, EC 1.8.7.1). Catalysed by sulfite reductase (ferredoxin): sir (AREALGSMS7_00356).

[Further reactions]
L-Serine => O-Acetyl-L-serine. L-Serine + Acetyl-CoA <=> O-Acetyl-L-serine + CoA (R00586, EC 2.3.1.30). Catalysed by serine O-acetyltransferase: AREALGSMS7_01414, AREALGSMS7_04295.
Thiosulfate => Sulfate. Thiosulfate + 5 H2O + 8 Ferricytochrome c <=> 2 Sulfate + 8 Ferrocytochrome c + 10 H+ (R10151). Catalysed by S-sulfosulfanyl-L-cysteine sulfohydrolase: AREALGSMS7_00606, AREALGSMS7_00608.
3'-Phosphoadenylyl sulfate => Adenylyl sulfate. 3'-Phosphoadenylyl sulfate + H2O <=> Adenylyl sulfate + Orthophosphate (R00508, EC 3.1.3.7). Catalysed by bifunctional oligoribonuclease and PAP phosphatase NrnA: nrnA (AREALGSMS7_04846).
O-Succinyl-L-homoserine + Hydrogen sulfide => Succinate + L-Homocysteine. O-Succinyl-L-homoserine + Hydrogen sulfide <=> L-Homocysteine + Succinate (R01288, EC 2.5.1.-). Catalysed by O-succinylhomoserine sulfhydrylase: metZ (AREALGSMS7_00362).
Hydrogen sulfide => Polysulfide. n Hydrogen sulfide + n Quinone <=> Polysulfide + n Hydroquinone (R10152, EC 1.8.5.4). Catalysed by sulfide:quinone oxidoreductase: sqr (AREALGSMS7_01273).
Thiosulfate => Sulfite. Thiosulfate + Cyanide ion <=> Sulfite + Thiocyanate (R01931, EC 2.8.1.1). Catalysed by thiosulfate/3-mercaptopyruvate sulfurtransferase: sseA (AREALGSMS7_02465); thiosulfate sulfurtransferase: AREALGSMS7_00401.
